AGORA2 Lactobacillus gasseri ERR1203930, a genome-scale metabolic model of Lactobacillus gasseri ERR1203930: subsystems with one or two reactions
Reactions are grouped by the subsystem they have in other AGORA2 strains.

Benzoate degradation
1. 4-oxalocrotonate tautomerase, EC 5.3.2.6
   2-Hydroxymuconate ⇌ 4-Oxalocrotonate  (cytoplasm)
   Genes: ERR1203930.contigs.RAST.CDS.1640
2. 4-carboxymuconolactone decarboxylase, EC 4.1.1.44
   2-Carboxy-2,5-dihydro-5-oxofuran-2-acetate + H+ → 5-Oxo-4,5-dihydrofuran-2-acetate + CO2  (cytoplasm)
   Genes: ERR1203930.contigs.RAST.CDS.40

Pentose and glucuronate interconversions
1. L-arabinitol:NADP oxidoreductase, EC 1.1.1.21
   L-arabinitol + NADP+ ⇌ L-arabinose + H+ + NADPH  (cytoplasm)
   Genes: ERR1203930.contigs.RAST.CDS.374 or ERR1203930.contigs.RAST.CDS.262

Tryptophan metabolism
1. Acetyl Coenzyme A C-Acetyltransferase, EC 2.3.1.9
   2 Acetyl-CoA ⇌ Acetoacetyl-CoA + CoA  (cytoplasm)
   Genes: ERR1203930.contigs.RAST.CDS.888 or ERR1203930.contigs.RAST.CDS.888

Nucleotide sugar metabolism
1. Glucose-1-Phosphate Thymidylyltransferase, EC 2.7.7.24
   dTTP + D-Glucose 1-phosphate + H+ → dTDP-glucose(2-) + Diphosphate  (cytoplasm)
   Genes: ERR1203930.contigs.RAST.CDS.387
2. DTDPglucose 4, 6-Dehydratase, EC 4.2.1.46
   dTDP-glucose(2-) → dTDP-4-dehydro-6-deoxy-alpha-D-glucose(2-) + H2O  (cytoplasm)
   Genes: ERR1203930.contigs.RAST.CDS.386

tRNA Charging
1. glutamyl-tRNA reductase, EC 1.2.1.70
   L-Glutamyl-tRNA(Glu) + H+ + NADPH → L-Glutamate 1-semialdehyde + NADP+ + tRNA (Glu)  (cytoplasm)
2. Glutamyl-tRNA synthetase, EC 6.1.1.17
   ATP + L-glutamate + tRNA (Glu) → AMP + L-Glutamyl-tRNA(Glu) + Diphosphate  (cytoplasm)
   Genes: ERR1203930.contigs.RAST.CDS.1387

Miscellaneous
1. Carboxylic Acid Dissociation, EC 4.2.1.1
   CO2 + H2O ⇌ H+ + Bicarbonate  (cytoplasm)

Oxidative phosphorylation
1. Inorganic Diphosphatase, EC 3.6.1.1
   H2O + Diphosphate → H+ + 2 phosphate  (cytoplasm)
   Genes: ERR1203930.contigs.RAST.CDS.1895

Propanoate metabolism
1. Phosphate acetyltransferase, EC 2.3.1.8
   phosphate + Propanoyl-CoA → CoA + Propanoyl phosphate  (cytoplasm)
   Genes: ERR1203930.contigs.RAST.CDS.686
2. Propionate kinase, EC 2.7.2.1
   ADP + Propanoyl phosphate ⇌ ATP + Propionate  (cytoplasm)
   Genes: ERR1203930.contigs.RAST.CDS.213 or ERR1203930.contigs.RAST.CDS.658

Lipopolysaccharide biosynthesis
1. dTDP-4-dehydrorhamnose reductase, reversible, EC 1.1.1.133
   dTDP-4-dehydro-6-deoxy-L-mannose(2-) + H+ + NADPH ⇌ dTDP-L-rhamnose + NADP+  (cytoplasm)
   Genes: ERR1203930.contigs.RAST.CDS.389

ROS detoxification
1. hydrogen peroxide reductase (thioredoxin), EC 1.11.1.7
   Hydrogen peroxide + Reduced thioredoxin → 2 H2O + Oxidized thioredoxin  (cytoplasm)
   Genes: ERR1203930.contigs.RAST.CDS.209

Others
1. Peptide-methionine thioredoxin-disulfide S-oxidoreductase
   H2O + Peptide-L-methionine + Oxidized thioredoxin ⇌ Peptide-L-methionine (R)-S-oxide + Reduced thioredoxin  (cytoplasm)
   Genes: ERR1203930.contigs.RAST.CDS.1761

Sulfur metabolism
1. Thioredoxin reductase (EC 1.8.1.9)
   H+ + NADPH + Oxidized thioredoxin ⇌ NADP+ + Reduced thioredoxin  (cytoplasm)
   Genes: ERR1203930.contigs.RAST.CDS.229 or ERR1203930.contigs.RAST.CDS.839

Glyoxylate and dicarboxylate metabolism
1. tartronate semialdehyde reductase irreversible
   2-Hydroxy-3-oxopropanoate + H+ + NADH → D-glycerate + NAD+  (cytoplasm)
   Genes: ERR1203930.contigs.RAST.CDS.1920 or ERR1203930.contigs.RAST.CDS.1919 or ERR1203930.contigs.RAST.CDS.1921
2. tartronate semialdehyde reductase, NADP, EC 1.1.1.60
   2-Hydroxy-3-oxopropanoate + H+ + NADPH ⇌ D-glycerate + NADP+  (cytoplasm)
   Genes: ERR1203930.contigs.RAST.CDS.1920 or ERR1203930.contigs.RAST.CDS.1919 or ERR1203930.contigs.RAST.CDS.1921

Tyrosine metabolism
1. Tyrosine Transaminase, EC 2.6.1.1, 2.6.1.5, 2.6.1.57, 2.6.1.9
   2-Oxoglutarate + L-tyrosine ⇌ 3-(4-hydroxyphenyl)pyruvate + L-glutamate  (cytoplasm)
   Genes: ERR1203930.contigs.RAST.CDS.653

Bile acid synthesis
1. Xanthosine-5-Phosphate:Ammonia Ligase (AMP-Forming), EC 6.3.4.1
   ATP + Ammonium + Xanthosine 5-phosphate → AMP + GMP + 2 H+ + Diphosphate  (cytoplasm)

Unassigned
1. ATP:(R)-Glycerate 3-Phosphotransferase Ec:2.7.1.31
   ATP + D-glycerate → 3-Phospho-D-glycerate + ADP + H+  (cytoplasm)
   Genes: ERR1203930.contigs.RAST.CDS.1401